Pathway: Selenocompound metabolism - Mycetocola zhujimingii
KEGG pathway myl00450
Organism: Mycetocola zhujimingii (Prokaryotes > Bacteria > Actinomycetota > Mycetocola)
Projected from a reference pathway through KEGG orthologs, so not all of it need apply to this organism.
Class: Metabolism > Metabolism of other amino acids

Reactions:
  L-Selenocysteine => L-Alanine + Hydrogen selenide. L-Selenocysteine + Reduced acceptor <=> Hydrogen selenide + L-Alanine + Acceptor (R03599, EC 4.4.1.16). Catalysed by cysteine desulfurase / selenocysteine lyase: C3E77_00935.
  L-Selenocysteine => L-Selenocystathionine. O-Phosphorylhomoserine + L-Selenocysteine <=> L-Selenocystathionine + Orthophosphate (R04944, EC 2.5.1.48). Catalysed by cystathionine gamma-synthase: C3E77_02295.
  L-Selenocystathionine => Selenohomocysteine. L-Selenocystathionine + H2O <=> Selenohomocysteine + Ammonia + Pyruvate (R04941, EC 4.4.1.13). Catalysed by cysteine-S-conjugate beta-lyase: C3E77_06960.
  L-Selenomethionine => Selenomethionyl-tRNA(Met). ATP + L-Selenomethionine + tRNA(Met) <=> AMP + Diphosphate + Selenomethionyl-tRNA(Met) (R04773, EC 6.1.1.10). Catalysed by methionyl-tRNA synthetase: C3E77_10470.
  L-Selenocysteine => L-Selenocystathionine. O-Succinyl-L-homoserine + L-Selenocysteine <=> L-Selenocystathionine + Succinate (R04946, EC 2.5.1.48). Catalysed by cystathionine gamma-synthase: C3E77_02295.
  Selenite => Hydrogen selenide. Hydrogen selenide + 3 NADP+ + 3 H2O <=> Selenite + 3 NADPH + 5 H+ (R03596, EC 1.8.1.9). Catalysed by thioredoxin reductase (NADPH): C3E77_05800, trxB (C3E77_15075).
  Methylselenic acid => Methaneselenol. 2 NADPH + 2 H+ + Methylselenic acid <=> 2 NADP+ + 2 H2O + Methaneselenol (R09372, EC 1.8.1.9). Catalysed by thioredoxin reductase (NADPH): C3E77_05800, trxB.
